Organism: Coleophoma crateriformis. Proteins placed by automatic annotation (unreviewed entries).

Sub-pathway: protoheme from protoporphyrin-IX
Step 1 of 1: protoporphyrin ferrochelatase (EC 4.98.1.1). Genes: BP5796_10761 (A0A3D8QR21)
  heme b + 2 H(+) = protoporphyrin IX + Fe(2+) [RHEA:22584]

Pathway: protoheme biosynthesis (porphyrin-containing compound metabolism) in Coleophoma crateriformis.
